# Pentose phosphate pathway - Methanothermococcus okinawensis
KEGG pathway mok00030
Organism: Methanothermococcus okinawensis (Prokaryotes > Archaea > Methanobacteriota > Methanothermococcus)
Derived from the reference map by orthology, which does not show that the pathway is active here.
Class: Metabolism > Carbohydrate metabolism

The pentose phosphate pathway is a process of glucose turnover that produces NADPH as reducing equivalents and pentoses as essential parts of nucleotides. There are two different phases in the pathway. One is irreversible oxidative phase in which glucose-6P is converted to ribulose-5P by oxidative decarboxylation, and NADPH is generated. The other is reversible non-oxidative phase in which phosphorylated sugars are interconverted to generate xylulose-5P, ribulose-5P, and ribose-5P. Phosphoribosyl pyrophosphate (PRPP) formed from ribose-5P is an activated compound used in the biosynthesis of histidine and purine/pyrimidine nucleotides. This pathway map also shows the Entner-Doudoroff pathway where 6-P-gluconate is dehydrated and then cleaved into pyruvate and glyceraldehyde-3P.

## Pentose phosphate pathway, non-oxidative phase, fructose-6P => ribose-5P (module M00007, complete in this genome)
1. D-Fructose 6-phosphate + D-Glyceraldehyde 3-phosphate <=> D-Erythrose 4-phosphate + D-Xylulose 5-phosphate (R01067, EC 2.2.1.1). Catalysed by transketolase: Metok_1197, Metok_1199.
2. D-Erythrose 4-phosphate + D-Fructose 6-phosphate <=> Sedoheptulose 7-phosphate + D-Glyceraldehyde 3-phosphate. Sedoheptulose 7-phosphate + D-Glyceraldehyde 3-phosphate <=> D-Erythrose 4-phosphate + D-Fructose 6-phosphate (R08575, EC 2.2.1.2). Catalysed by transaldolase: Metok_0228.
3. Sedoheptulose 7-phosphate + D-Glyceraldehyde 3-phosphate <=> D-Ribose 5-phosphate + D-Xylulose 5-phosphate (R01641, EC 2.2.1.1). Catalysed by transketolase: Metok_1197, Metok_1199.
4. D-Xylulose 5-phosphate <=> D-Ribulose 5-phosphate. D-Ribulose 5-phosphate <=> D-Xylulose 5-phosphate (R01529, EC 5.1.3.1). Catalysed by ribulose-phosphate 3-epimerase: Metok_1198.
5. D-Ribulose 5-phosphate <=> D-Ribose 5-phosphate. D-Ribose 5-phosphate <=> D-Ribulose 5-phosphate (R01056, EC 5.3.1.6). Catalysed by ribose 5-phosphate isomerase A: Metok_0401.

## Pentose phosphate pathway, archaea, fructose-6P => ribose-5P (module M00580, complete in this genome)
1. D-Fructose 6-phosphate <=> D-arabino-Hex-3-ulose 6-phosphate. D-arabino-Hex-3-ulose 6-phosphate <=> D-Fructose 6-phosphate (R05339, EC 5.3.1.27). Catalysed by 6-phospho-3-hexuloisomerase: Metok_0734.
2. D-arabino-Hex-3-ulose 6-phosphate <=> D-Ribulose 5-phosphate. D-Ribulose 5-phosphate + Formaldehyde <=> D-arabino-Hex-3-ulose 6-phosphate (R05338, EC 4.1.2.43). Catalysed by 3-hexulose-6-phosphate synthase: Metok_0605; bifunctional enzyme Fae/Hps: Metok_1249.
3. D-Ribulose 5-phosphate <=> D-Ribose 5-phosphate. Reaction R01056 (Metok_0401), as in step 5 of module M00007.

## Pentose phosphate pathway (Pentose phosphate cycle) (module M00004, partly present)
1. beta-D-Glucose 6-phosphate => D-Glucono-1,5-lactone 6-phosphate. Reaction R02736 or R10907. No gene is listed for this step.
2. D-Glucono-1,5-lactone 6-phosphate => 6-Phospho-D-gluconate. Reaction R02035. No gene is listed for this step.
3. 6-Phospho-D-gluconate => D-Ribulose 5-phosphate. Reaction R01528 or R10221. No gene is listed for this step.
4. D-Ribulose 5-phosphate <=> D-Xylulose 5-phosphate. Reaction R01529 (Metok_1198), as in step 4 of module M00007.
5. From the product of step 3: D-Ribulose 5-phosphate <=> D-Ribose 5-phosphate. Reaction R01056 (Metok_0401), as in step 5 of module M00007.
6. D-Ribose 5-phosphate + D-Xylulose 5-phosphate <=> Sedoheptulose 7-phosphate + D-Glyceraldehyde 3-phosphate. Reaction R01641 (Metok_1197, Metok_1199), as in step 3 of module M00007.
7. Sedoheptulose 7-phosphate + D-Glyceraldehyde 3-phosphate <=> D-Erythrose 4-phosphate + D-Fructose 6-phosphate. Reaction R08575 (Metok_0228), as in step 2 of module M00007.
8. D-Erythrose 4-phosphate + D-Xylulose 5-phosphate <=> D-Fructose 6-phosphate + D-Glyceraldehyde 3-phosphate. Reaction R01067 (Metok_1197, Metok_1199), as in step 1 of module M00007.
9. D-Fructose 6-phosphate <=> alpha-D-Glucose 6-phosphate. alpha-D-Glucose 6-phosphate <=> D-Fructose 6-phosphate (R13199, EC 5.3.1.9). Catalysed by glucose-6-phosphate isomerase: Metok_1189.
10. alpha-D-Glucose 6-phosphate <=> beta-D-Glucose 6-phosphate (R02739, EC 5.3.1.9). Catalysed by glucose-6-phosphate isomerase: Metok_1189.

## Further reactions
D-Fructose 1,6-bisphosphate <=> D-Glyceraldehyde 3-phosphate. D-Fructose 1,6-bisphosphate <=> Glycerone phosphate + D-Glyceraldehyde 3-phosphate (R01068, EC 4.1.2.13). Catalysed by fructose 1,6-bisphosphate aldolase/phosphatase: Metok_0220; fructose-bisphosphate aldolase / 6-deoxy-5-ketofructose 1-phosphate synthase: Metok_1121; fructose-bisphosphate aldolase / 2-amino-3,7-dideoxy-D-threo-hept-6-ulosonate synthase: Metok_1495.
D-Ribose 5-phosphate <=> 5-Phospho-alpha-D-ribose 1-diphosphate. ATP + D-Ribose 5-phosphate <=> AMP + 5-Phospho-alpha-D-ribose 1-diphosphate (R01049, EC 2.7.6.1). Catalysed by ribose-phosphate pyrophosphokinase: Metok_0194.
D-Fructose 1,6-bisphosphate => D-Fructose 6-phosphate. D-Fructose 1,6-bisphosphate + H2O <=> D-Fructose 6-phosphate + Orthophosphate (R00762, EC 3.1.3.11). Catalysed by fructose 1,6-bisphosphate aldolase/phosphatase: Metok_0220.
D-Fructose 6-phosphate => D-Fructose 1,6-bisphosphate. ADP + D-Fructose 6-phosphate <=> AMP + D-Fructose 1,6-bisphosphate (R05805, EC 2.7.1.146). Catalysed by ADP-dependent phosphofructokinase/glucokinase: Metok_1190.
alpha-D-Glucose 6-phosphate <=> beta-D-Fructose 6-phosphate (R02740, EC 5.3.1.9). Catalysed by glucose-6-phosphate isomerase: Metok_1189.
D-Ribose 1,5-bisphosphate <=> D-Ribulose 1,5-bisphosphate (R10555, EC 5.3.1.29). Catalysed by ribose 1,5-bisphosphate isomerase: Metok_1427.

## Modules complete in this genome
PRPP biosynthesis, ribose-5P => PRPP (M00005)
Pentose phosphate pathway, non-oxidative phase, fructose-6P => ribose-5P (M00007)
Pentose phosphate pathway, archaea, fructose-6P => ribose-5P (M00580)
Pentose bisphosphate pathway (nucleoside degradation), archaea, nucleoside/NMP => 3-PGA/glycerone phosphate (M00968)
